One subsystem of EMBL GEMs Collimonas pratensis Ter91, a genome-scale metabolic model of Collimonas pratensis Ter91: 10 reactions and 6 genes.
The model file names no subsystems; reactions are grouped by the subsystem or pathway that their identifiers have in BiGG, VMH, KEGG or MetaCyc, so a group may be only a fragment of its pathway.

1. Agmatine deaminase, EC 3.5.3.12
   Agmatine + H2O => H+ + Ammonium + N-Carbamoylputrescine  (cytosol)
   Genes: WP_099047291.1

2. N-carbamoylputrescine amidohydrolase
   2 H+ + 2 H2O + N-Carbamoylputrescine => Bicarbonate + Ammonium + Putrescine  (cytosol)

3. Cyanate aminohydrolase, EC 4.2.1.104
   Cyanate + 3 H+ + Bicarbonate => 2 CO2 + Ammonium  (cytosol)
   Genes: WP_061943670.1

4. Allantoinase, EC 3.5.2.5
   Allantoin + H2O => Allantoate + H+  (cytosol)
   Genes: WP_061943125.1

5. GLYCL 2, EC 2.1.2.10
   CO2 + 5,10-Methylenetetrahydrofolate + Nicotinamide adenine dinucleotide - reduced + Ammonium => Glycine + Nicotinamide adenine dinucleotide + 5,6,7,8-Tetrahydrofolate  (cytosol)
   Genes: WP_061940511.1

6. Nitric oxide dioxygenase, EC 1.14.12.17
   Nicotinamide adenine dinucleotide - reduced + 2 Nitric oxide + 2 O2 => H+ + Nicotinamide adenine dinucleotide + 2 Nitrate  (cytosol)
   Genes: WP_061941452.1

7. Ferredoxin-nitrate reductase, EC 1.7.7.2
   2 H+ + Nitrate + 2 Reduced ferredoxin => H2O + Nitrite + 2 Oxidized ferredoxin  (cytosol)
   Genes: WP_061935669.1

8. Nitric oxide dioxygenase, EC 1.14.12.17
   Nicotinamide adenine dinucleotide phosphate - reduced + 2 Nitric oxide + 2 O2 => H+ + Nicotinamide adenine dinucleotide phosphate + 2 Nitrate  (cytosol)
   Genes: WP_061941452.1

9. Tyramine:oxygen oxidoreductase(deaminating)(flavin-containing) (periplasm), EC 1.4.99.4
   H2O + O2 + Tyramine => 4-Hydroxyphenylacetaldehyde + Hydrogen peroxide + Ammonium  (periplasm)

10. Ureidoglycolate hydrolase, EC 3.5.3.19
   2 H+ + H2O + (-)-Ureidoglycolate => CO2 + Glyoxylate + 2 Ammonium  (cytosol)

Subsystem: Nitrogen metabolism